Streptomyces venezuelae ATCC 14585

Carbohydrate-active enzymes of this genome, by CAZy family (locus or protein name [GenBank protein]).
Taxonomy ID: 54571
Lineage: cellular organisms; Bacteria; Bacillati; Actinomycetota; Actinomycetes; Kitasatosporales; Streptomycetaceae; Streptomyces
Glycoside Hydrolases (GH) in 102 proteins; GlycosylTransferases (GT) in 73 proteins; Polysaccharide Lyases (PL) in 5 proteins; Carbohydrate Esterases (CE) in 8 proteins; Auxiliary Activitys (AA) in 4 proteins; Carbohydrate-Binding Modules (CBM) in 38 proteins

GH1 (3): DEJ49_35380 [QES45571.1]; DEJ49_12610 [QES41742.1]; DEJ49_11445 [QES41549.1]
GH2 (2): DEJ49_32880 [QES46418.1]; DEJ49_29095 [QES44513.1]
GH3 (5): DEJ49_12430 [QES45918.1]; DEJ49_31260 [QES44878.1]; DEJ49_04360 [QES40316.1]; DEJ49_10760 [QES41432.1]; DEJ49_24630 [QES43749.1]
GH4 (2): DEJ49_31390 [QES44901.1]; DEJ49_12165 [QES41668.1]
GH5 (3): DEJ49_32945 [QES45154.1]; DEJ49_23475 [QES43547.1]; DEJ49_02370 [QES39973.1]
GH6 (3): DEJ49_08390 [QES45834.1]; DEJ49_12860 [QES45927.1]; DEJ49_25500 [QES43900.1]
GH10 (1): DEJ49_32805 [QES46416.1]
GH13 (10): DEJ49_25745 [QES43940.1]; DEJ49_09760 [QES45858.1]; DEJ49_25915 [QES43968.1]; DEJ49_28880 (TreY) [QES46307.1]; DEJ49_25740 (TreS) [QES43939.1]; DEJ49_03990 (TreS) [QES40254.1]; DEJ49_04205 [QES40288.1]; DEJ49_17355 [QES42506.1]; DEJ49_04195 [QES40287.1]; DEJ49_03985 [QES40253.1]
GH15 (2): DEJ49_07140 [QES45808.1]; DEJ49_07475 [QES45815.1]
GH16 (2): DEJ49_00770 [QES39704.1]; DEJ49_02780 [QES40046.1]
GH18 (4): DEJ49_26940 [QES44148.1]; DEJ49_12630 [QES41746.1]; DEJ49_04165 [QES40282.1]; DEJ49_04980 [QES40425.1]
GH18+CBM5 (2): DEJ49_32800 [QES46415.1]; DEJ49_05090 [QES40442.1]
GH20 (3): DEJ49_22815 [QES46165.1]; DEJ49_13420 [QES41869.1]; DEJ49_12530 [QES41728.1]
GH23 (1): DEJ49_16810 [QES46038.1]
GH25 (2): DEJ49_25880 [QES43962.1]; DEJ49_24925 [QES43802.1]
GH27+CBM51 (1): DEJ49_03450 [QES40161.1]
GH31 (1): DEJ49_04745 [QES45765.1]
GH31+CBM51 (1): DEJ49_06335 [QES40662.1]
GH33 (2): DEJ49_31090 [QES44850.1]; DEJ49_09950 [QES41290.1]
GH35 (1): DEJ49_08610 [QES41052.1]
GH38 (2): DEJ49_32950 [QES45155.1]; DEJ49_29175 [QES44527.1]
GH39 (1): DEJ49_06795 [QES40739.1]
GH46 (2): DEJ49_29650 [QES44604.1]; DEJ49_05785 [QES40567.1]
GH55 (1): DEJ49_02690 [QES40030.1]
GH64 (1): DEJ49_31630 [QES44943.1]
GH65 (1): DEJ49_34290 [QES45396.1]
GH75 (1): DEJ49_03095 [QES40097.1]
GH77 (2): DEJ49_12100 (MalQ) [QES41656.1]; DEJ49_04285 (MalQ) [QES40302.1]
GH84+CBM32 (1): DEJ49_12110 [QES41658.1]
GH89 (1): DEJ49_29665 [QES44607.1]
GH89+CBM108 (1): DEJ49_09720 [QES41257.1]
GH101 (1): DEJ49_08615 [QES41053.1]
GH109 (1): DEJ49_02070 [QES39922.1]
GH114 (1): DEJ49_01250 [QES45686.1]
GH154 (1): DEJ49_32015 [QES45007.1]
GH158+CBM32 (1): DEJ49_02680 [QES45716.1]
GH176 (1): DEJ49_27655 [QES44271.1]
GH178 (1): DEJ49_10375 [QES41363.1]
GH184 (1): DEJ49_24060 [QES43652.1]
GHnc (10): DEJ49_35005 [QES45508.1]; DEJ49_33585 [QES45273.1]; DEJ49_10455 [QES41377.1]; DEJ49_19445 [QES42878.1]; DEJ49_07300 [QES40826.1]; DEJ49_08485 [QES41031.1]; DEJ49_00775 [QES39705.1]; DEJ49_17350 [QES42505.1]; DEJ49_23615 [QES43572.1]; DEJ49_24270 [QES43691.1]
GHnc+CBM50 (6): DEJ49_32830 [QES45136.1]; DEJ49_33435 [QES45244.1]; DEJ49_07020 [QES40778.1]; DEJ49_14490 [QES42035.1]; DEJ49_07015 [QES40777.1]; DEJ49_14485 [QES42034.1]
GT1 (3): DEJ49_28965 [QES44489.1]; DEJ49_34990 [QES45506.1]; DEJ49_11515 (fragment) [QES41562.1]
GT2 (24): DEJ49_33740 [QES45302.1]; DEJ49_19605 [QES46093.1]; DEJ49_13780 [QES45960.1]; DEJ49_20155 [QES46110.1]; DEJ49_29405 [QES44562.1]; DEJ49_03180 [QES45729.1]; DEJ49_17600 [QES42552.1]; DEJ49_13680 [QES41912.1]; DEJ49_06775 [QES40737.1]; DEJ49_13645 [QES41906.1]; DEJ49_13725 [QES41921.1]; DEJ49_22935 [QES43458.1]; DEJ49_03825 [QES40224.1]; DEJ49_11875 [QES41618.1]; DEJ49_13640 [QES41905.1]; DEJ49_04940 [QES40417.1]; DEJ49_14050 [QES41969.1]; DEJ49_13675 [QES41911.1]; DEJ49_25490 [QES43899.1]; DEJ49_12850 [QES41783.1]; DEJ49_13715 [QES41919.1]; DEJ49_13650 [QES41907.1]; DEJ49_13690 [QES41914.1]; DEJ49_19255 [QES42846.1]
GT4 (16): DEJ49_29365 [QES44556.1]; DEJ49_03860 [QES45748.1]; DEJ49_32845 [QES45139.1]; DEJ49_10385 [QES41365.1]; DEJ49_16490 (MshA) [QES42376.1]; DEJ49_02385 [QES39976.1]; DEJ49_19460 [QES42880.1]; DEJ49_03900 [QES40237.1]; DEJ49_09250 [QES41168.1]; DEJ49_10855 [QES41448.1]; DEJ49_05450 [QES40510.1]; DEJ49_24255 [QES43689.1]; DEJ49_13670 [QES41910.1]; DEJ49_06985 [QES40772.1]; DEJ49_07150 [QES40801.1]; DEJ49_19485 [QES42882.1]
GT20 (2): DEJ49_06425 [QES45791.1]; DEJ49_16150 [QES42320.1]
GT28 (2): DEJ49_25535 [QES43906.1]; DEJ49_08990 (MurG) [QES41123.1]
GT35 (1): DEJ49_25765 [QES43944.1]
GT39 (1): DEJ49_14790 [QES42087.1]
GT51 (6): DEJ49_13085 [QES45934.1]; DEJ49_09785 [QES41265.1]; DEJ49_15265 [QES42169.1]; DEJ49_23655 [QES43578.1]; DEJ49_18155 [QES42649.1]; DEJ49_19880 [QES42935.1]
GT81 (1): DEJ49_16140 [QES42318.1]
GT87 (3): DEJ49_16000 (fragment) [QES46015.1]; DEJ49_11670 (fragment) [QES45903.1]; DEJ49_10480 [QES41382.1]
GT89 (1): DEJ49_12285 [QES41688.1]
GT119 (5): DEJ49_08995 (FtsW) [QES41124.1]; DEJ49_11805 [QES41608.1]; DEJ49_18425 [QES42696.1]; DEJ49_34710 [QES46458.1]; DEJ49_24995 [QES43814.1]
GT121 (1): DEJ49_19475 [QES46088.1]
GTnc (6): DEJ49_19720 [QES46101.1]; DEJ49_04265 [QES45759.1]; DEJ49_31885 [QES46388.1]; DEJ49_13720 [QES41920.1]; DEJ49_06780 [QES40738.1]; DEJ49_13985 [QES41959.1]
PL8 (2): DEJ49_26350 [QES44046.1]; DEJ49_29115 [QES44517.1]
PL12 (1): DEJ49_03875 [QES40232.1]
PL31 (1): DEJ49_08455 [QES41025.1]
PLnc (1): DEJ49_16470 [QES42373.1]
CE4 (3): DEJ49_29240 [QES44537.1]; DEJ49_33715 [QES45297.1]; DEJ49_23235 [QES43505.1]
CE4+GT2 (1): DEJ49_13530 [QES41887.1]
CE7 (1): DEJ49_32825 [QES45135.1]
CE9 (1): DEJ49_16180 (NagA) [QES42325.1]
CE14 (2): DEJ49_23990 (MshB) [QES43642.1]; DEJ49_23370 (McA) [QES43528.1]
AA10 (4): DEJ49_35580 [QES45603.1]; DEJ49_32515 [QES45089.1]; DEJ49_06855 [QES40749.1]; DEJ49_12825 [QES41779.1]
CBM2+GH18 (2): DEJ49_02285 [QES39958.1]; DEJ49_25305 [QES43867.1]
CBM5+GH19 (1): DEJ49_32670 [QES45116.1]
CBM6 (4): DEJ49_31150 [QES44861.1]; DEJ49_32075 [QES45018.1]; DEJ49_34785 [QES45472.1]; DEJ49_18665 (fragment) [QES42740.1]
CBM12 (2): DEJ49_25835 [QES43955.1]; DEJ49_05475 [QES40515.1]
CBM13 (2): DEJ49_23680 [QES43582.1]; DEJ49_04130 [QES40276.1]
CBM16+GH18 (1): DEJ49_30540 [QES44758.1]
CBM32+CBM32+CBM32+GH87 (1): DEJ49_25935 [QES43972.1]
CBM32+GH92+CBMnc (1): DEJ49_28445 (fragment) [QES44406.1]
CBM35 (2): DEJ49_02530 [QES45713.1]; DEJ49_16195 [QES42328.1]
CBM48+GH13 (7): DEJ49_28890 (GlgX) [QES44477.1]; DEJ49_04190 [QES45757.1]; DEJ49_25730 [QES46241.1]; DEJ49_28860 (TreZ) [QES44475.1]; DEJ49_25845 (GlgX) [QES43957.1]; DEJ49_04000 [QES45750.1]; DEJ49_03970 (GlgX) [QES40251.1]
CBM50 (1): DEJ49_33620 [QES46428.1]